Target: Sympk
Organism: Rattus norvegicus (translated from human by orthology)
Evidence: text mining, prediction, high-throughput screens or automatic expansion of pathway diagrams; not curated as such by hand
Identifier: Q561R4

Text-mined or predicted regulation:
Phosphorylation at Ser277 by Mapk8 [KEA; PMID 17570479]